Halomonas_stevensii_CORRECTED (javiersolerasanchez/TFG_MicrobialCommunity): Porphyrin and chlorophyll metabolism
Organism: Vreelandella stevensii
44 reactions and 29 genes.
The model file names no subsystems; reactions are grouped by the subsystem or pathway that their identifiers have in BiGG, VMH, KEGG or MetaCyc, so a group may be only a fragment of its pathway.

- ATP + Cob(I)yrinate diamide <=> Triphosphate + Adenosyl cobyrinate diamide in the cytosol_0. ATP:cob(I)yrinic acid-a,c-diamide Cobeta-adenosyltransferase (EC 2.5.1.17), encoded by fig|1177117.3.peg.909 or fig|1177117.3.peg.186.
- ATP + Cbl <=> Calomide + Triphosphate in the cytosol_0. cob(I)alamin adenosyltransferase (EC 2.5.1.17), encoded by fig|1177117.3.peg.909 or fig|1177117.3.peg.186.
- alpha-Ribazole + Adenosylcobinamide-GDP <=> GMP + Calomide in the cytosol_0. Adenosylcobalamin 5'-phosphate synthase (EC 2.7.8.26), encoded by fig|1177117.3.peg.934.
- ATP + Cbl <=> Calomide + Triphosphate in the cytosol_0. Reaction Added from: gene association: original name:ATP:cob(I)alamin Co-beta-adenosyltransferase added from:Halomonas_stevensii_SEED_model (EC 2.5.1.17), no gene assigned.
- ATP + Cobinamide <=> Triphosphate + Adenosyl cobinamide in the cytosol_0. ATP:cobinamide Cobeta-adenosyltransferase (EC 2.5.1.17), encoded by fig|1177117.3.peg.909 or fig|1177117.3.peg.186.
- ATP + Adenosyl cobinamide <=> ADP + H+ + Adenosyl cobinamide phosphate in the cytosol_0. Adenosyl cobinamide kinase (EC 2.7.1.156), encoded by fig|1177117.3.peg.935.
- GTP + H+ + Adenosyl cobinamide phosphate <=> PPi + Adenosylcobinamide-GDP in the cytosol_0. Adenosyl cobinamide phosphate guanyltransferase (EC 2.7.7.62), encoded by fig|1177117.3.peg.935.
- GTP + Adenosyl cobinamide <=> GDP + H+ + Adenosyl cobinamide phosphate in the cytosol_0. rxn04413 (EC 2.7.1.156), encoded by fig|1177117.3.peg.935.
- 4 H2O [cytosol_0] + 4 ATP [cytosol_0] + 4 L-Glutamine [cytosol_0] + Adenosyl cobyrinate diamide [cytosol_0] <=> 4 ADP [cytosol_0] + 4 Phosphate [cytosol_0] + 4 L-Glutamate [cytosol_0] + 4 H+ [cytosol_0] + Adenosylcobyric acid [cytosol]. Reaction Added from: gene association: original name:adenosylcobyric acid synthase (glutamine-hydrolysing) added from:Halomonas_stevensii_SEED_model (EC 6.3.5.10), no gene assigned.
- ATP + L-Glutamate + H+ + tRNA-Glu => PPi + AMP + L-Glutamyl-tRNA-Glu in the cytosol_0. L-Glutamate:tRNA(Glu) ligase (AMP-forming) (EC 6.1.1.17, 6.1.1.24), encoded by fig|1177117.3.peg.1282.
- NADPH + H+ + L-Glutamyl-tRNA-Glu <=> NADP + L-Glutamate1-semialdehyde + tRNA-Glu in the cytosol_0. L-glutamate-semialdehyde: NADP+ (EC 1.2.1.70), encoded by fig|1177117.3.peg.1168.
- 5-Aminolevulinate <=> L-Glutamate1-semialdehyde in the cytosol_0. (S)-4-Amino-5-oxopentanoate 4,5-aminomutase (EC 5.4.3.8), encoded by fig|1177117.3.peg.2355.
- 2 H2O + 2 ATP + 2 L-Glutamine + Cobyrinate <=> 2 ADP + 2 Phosphate + 2 L-Glutamate + 2 H+ + Cob(II)yrinate diamide in the cytosol_0. rxn06979 (EC 6.3.5.11), encoded by fig|1177117.3.peg.922.
- H2O + ATP + Co2+ + Hydrogenobyrinate diamide <=> ADP + Phosphate + 2 H+ + Cob(II)yrinate diamide in the cytosol_0. Reaction Added from: gene association: original name:hydrogenobyrinic-acid-a,c-diamide:cobalt cobalt-ligase (ADP-forming) added from:Halomonas_stevensii_SEED_model (EC 6.6.1.2), no gene assigned.
- NADPH + H+ + Cobalt-precorrin 6 <=> NADP + Cobalt-precorrin 6B in the cytosol_0. precorrin-6A reductase (EC 1.3.1.54), encoded by fig|1177117.3.peg.915.
- S-Adenosyl-L-methionine + Cobalt-precorrin 6B <=> S-Adenosyl-homocysteine + H+ + Cobalt-precorrin 7 in the cytosol_0. rxn07588 (EC 2.1.1.-, 2.1.1.132), encoded by fig|1177117.3.peg.914.
- S-Adenosyl-L-methionine + H+ + Precorrin 2 <=> S-Adenosyl-homocysteine + Precorrin 3A in the cytosol_0. S-Adenosyl-L-methionine:precorrin-4 C20-methyltransferase (EC 2.1.1.130), encoded by fig|1177117.3.peg.917.
- S-Adenosyl-L-methionine + Cobalt-precorrin 4 <=> S-Adenosyl-homocysteine + Cobalt-precorrin 5 in the cytosol_0. cobalt-precorrin-4 methyltransferase (EC 2.1.1.133), encoded by fig|1177117.3.peg.912.
- H2O + S-Adenosyl-L-methionine + Precorrin 5 <=> S-Adenosyl-homocysteine + Acetate + 2 H+ + Precorrin 6A in the cytosol_0. Precorrin 5 <=> Precorrin 6X (EC 2.1.1.152), encoded by fig|1177117.3.peg.911.
- 2 S-Adenosyl-L-methionine + UroporphyrinogenIII <=> 2 S-Adenosyl-homocysteine + 2 H+ + Precorrin 2 in the cytosol_0. S-Adenosyl-L-methionine:uroporphyrin-III C-methyltransferase (EC 2.1.1.107), encoded by fig|1177117.3.peg.773 or fig|1177117.3.peg.1466.
- S-Adenosyl-L-methionine + Cobalt-precorrin 3 <=> S-Adenosyl-homocysteine + H+ + Cobalt-precorrin 4 in the cytosol_0. precorrin-3B C17-methyltransferase (EC 2.1.1.131), encoded by fig|1177117.3.peg.916.
- S-Adenosyl-L-methionine + Precorrin 3B <=> S-Adenosyl-homocysteine + 2 H+ + Precorrin 4 in the cytosol_0. S-Adenosyl-L-methionine:precorrin-3B C17-methyltransferase (EC 2.1.1.131), encoded by fig|1177117.3.peg.916.
- S-Adenosyl-L-methionine + Precorrin 4 <=> S-Adenosyl-homocysteine + H+ + Precorrin 5 in the cytosol_0. S-adenosyl-L-methionine:precorrin-4 C11 methyltransferase (EC 2.1.1.133), encoded by fig|1177117.3.peg.912.
- NAD + Precorrin 2 <=> NADH + H+ + Sirohydrochlorin in the cytosol_0. S-Adenosyl-L-methionine:uroporphyrin-III C-methyltransferase (EC 1.3.1.76), encoded by fig|1177117.3.peg.773 or fig|1177117.3.peg.1466.
- Sirohydrochlorin + Fe2+ => 2 H+ + Siroheme in the cytosol_0. S-Adenosyl-L-methionine:uroporphyrin-III C-methyltransferase (EC 4.99.1.4), no gene assigned.
- NADP + Precorrin 6B <=> NADPH + H+ + Precorrin 6A in the cytosol_0. precorrin-6Y:NADP+ oxidoreductase (EC 1.3.1.54), encoded by fig|1177117.3.peg.915.
- S-Adenosyl-L-methionine + Cobalt-precorrin 7 => CO2 + S-Adenosyl-homocysteine + Cobalt-precorrin 8 in the cytosol_0. rxn07589 (EC 2.1.1.196), encoded by fig|1177117.3.peg.914.
- Cobalt-precorrin 8 <=> Cobyrinate in the cytosol_0. precorrin-8X methylmutase (EC 5.4.1.2, 5.4.99.60), encoded by fig|1177117.3.peg.918.
- 2 S-Adenosyl-L-methionine + Precorrin 6B => CO2 + 2 S-Adenosyl-homocysteine + 2 H+ + Precorrin 8 in the cytosol_0. S-Adenosyl-L-methionine:1-precorrin-6Y C5,15-methyltransferase (EC 2.1.1.132), encoded by fig|1177117.3.peg.914.
- H+ + Precorrin 8 <=> Hydrogenobyrinate in the cytosol_0. Precorrin 8X 11,12-methylmutase (EC 5.4.1.2, 5.4.99.61), encoded by fig|1177117.3.peg.918.
- 4 H+ + UroporphyrinogenI => 4 CO2 + CoproporphyrinogenI in the cytosol_0. Uroporphyrinogen I carboxy-lyase (EC 4.1.1.37), encoded by fig|1177117.3.peg.2153.
- Nicotinate ribonucleotide + Dimethylbenzimidazole <=> H+ + Niacin + alpha-Ribazole 5'-phosphate in the cytosol_0. Nicotinate-nucleotide:dimethylbenzimidazole (EC 2.4.2.21), encoded by fig|1177117.3.peg.938.
- H2O + alpha-Ribazole 5'-phosphate => Phosphate + H+ + alpha-Ribazole in the cytosol_0. alpha-ribazole 5-phosphate phosphatase (EC 3.1.3.73), no gene assigned.
- H+ + L-Threonine phosphate => CO2 + (R)-1-Aminopropan-2-yl phosphate in the cytosol_0. L-threonine-O-3-phosphate carboxy-lyase (EC 4.1.1.81), encoded by fig|1177117.3.peg.936.
- O2 + 4 H+ + 4 Fe2+ <=> 2 H2O + 4 fe3 in the cytosol_0. Fe(II):oxygen oxidoreductase (EC 1.16.3.1), encoded by fig|1177117.3.peg.2853.
- 2 5-Aminolevulinate => 2 H2O + H+ + Porphobilinogen in the cytosol_0. 5-Aminolevulinate hydro-lyase(adding 5-aminolevulinate and (EC 4.2.1.24), encoded by fig|1177117.3.peg.2891.
- H2O + 4 Porphobilinogen => 4 NH3 + Hydroxymethylbilane in the cytosol_0. Porphobilinogen ammonia-lyase (polymerizing) (EC 2.5.1.61, 4.3.1.8), encoded by fig|1177117.3.peg.2220.
- Hydroxymethylbilane <=> H2O + UroporphyrinogenIII in the cytosol_0. Hydroxymethylbilane hydro-lyase(cyclizing) (EC 4.2.1.75), encoded by fig|1177117.3.peg.2221.
- 4 H+ + UroporphyrinogenIII => 4 CO2 + CoproporphyrinogenIII in the cytosol_0. Uroporphyrinogen-III carboxy-lyase (EC 4.1.1.37), encoded by fig|1177117.3.peg.2153.
- O2 + 2 H+ + CoproporphyrinogenIII => 2 H2O + 2 CO2 + ProtoporphyrinogenIX in the cytosol_0. Coproporphyrinogen:oxygen oxidoreductase(decarboxylating) (EC 1.3.3.3), encoded by fig|1177117.3.peg.1674.
- 3 O2 + 2 ProtoporphyrinogenIX => 6 H2O + 2 Protoporphyrin in the cytosol_0. Protoporphyrinogen-IX:oxygen oxidoreductase (EC 1.3.3.4), no gene assigned.
- Protoporphyrin + Fe2+ <=> Heme + 2 H+ in the cytosol_0. Protoporphyrin ferro-lyase (EC 4.99.1.1), encoded by fig|1177117.3.peg.3334.
- H2O + Heme + Farnesyldiphosphate <=> PPi + hemeO in the cytosol_0. Heme O synthase (EC 2.5.1.-), encoded by fig|1177117.3.peg.1408 or fig|1177117.3.peg.695.
- 2 S-Adenosyl-L-methionine + CoproporphyrinogenIII => 2 CO2 + 2 L-Methionine + ProtoporphyrinogenIX + 2 5'-Deoxyadenosine in the cytosol_0. coproporphyrinogen-III:S-adenosyl-L-methionine (EC 1.3.98.3, 1.3.99.22), encoded by fig|1177117.3.peg.2948.

Genes: fig|1177117.3.peg.909, fig|1177117.3.peg.186, fig|1177117.3.peg.915, fig|1177117.3.peg.914, fig|1177117.3.peg.917, fig|1177117.3.peg.1674, fig|1177117.3.peg.935, fig|1177117.3.peg.1282, fig|1177117.3.peg.912, fig|1177117.3.peg.3334, fig|1177117.3.peg.2153, fig|1177117.3.peg.934, fig|1177117.3.peg.911, fig|1177117.3.peg.1168, fig|1177117.3.peg.2948, fig|1177117.3.peg.938, fig|1177117.3.peg.918, fig|1177117.3.peg.936, fig|1177117.3.peg.2220, fig|1177117.3.peg.2221, fig|1177117.3.peg.2853, fig|1177117.3.peg.2355, fig|1177117.3.peg.773, fig|1177117.3.peg.1466, fig|1177117.3.peg.916, fig|1177117.3.peg.922, fig|1177117.3.peg.2891, fig|1177117.3.peg.1408, fig|1177117.3.peg.695